L-threonine degradation via oxydo-reductase pathway in Cognatishimia activa

Class: Amino-acid degradation. Proteins placed by automatic annotation (unreviewed entries).

Sub-pathway: glycine from L-threonine
Step 2 of 2: glycine C-acetyltransferase (EC 2.3.1.29). Genes: kbl (TA5114_00220, A0A0P1IRV6)
  glycine + acetyl-CoA = (2S)-2-amino-3-oxobutanoate + CoA [RHEA:20736]
